# Histidine metabolism - Neisseria mucosa FDAARGOS_260
KEGG pathway nsi00340
Organism: Neisseria mucosa FDAARGOS_260 (Prokaryotes > Bacteria > Betaproteobacteria > Neisseria)
Derived from the reference map by orthology, which does not show that the pathway is active here.
Class: Metabolism > Amino acid metabolism

[Histidine biosynthesis, PRPP => histidine (module M00026, complete in this genome)]
Step 1: 5-Phospho-alpha-D-ribose 1-diphosphate <=> 1-(5-Phospho-D-ribosyl)-ATP. 1-(5-Phospho-D-ribosyl)-ATP + Diphosphate <=> ATP + 5-Phospho-alpha-D-ribose 1-diphosphate (R01071, EC 2.4.2.17). Catalysed by ATP phosphoribosyltransferase: A6J88_06990; ATP phosphoribosyltransferase regulatory subunit: A6J88_09625.
Step 2: 1-(5-Phospho-D-ribosyl)-ATP => Phosphoribosyl-AMP. 1-(5-Phospho-D-ribosyl)-ATP + H2O <=> Phosphoribosyl-AMP + Diphosphate (R04035, EC 3.6.1.31). Catalysed by phosphoribosyl-ATP pyrophosphohydrolase: A6J88_13220.
Step 3: Phosphoribosyl-AMP => 5-(5-Phospho-D-ribosylaminoformimino)-1-(5-phosphoribosyl)-imidazole-4-carboxamide. Phosphoribosyl-AMP + H2O <=> 5-(5-Phospho-D-ribosylaminoformimino)-1-(5-phosphoribosyl)-imidazole-4-carboxamide (R04037, EC 3.5.4.19). Catalysed by phosphoribosyl-AMP cyclohydrolase: A6J88_13225.
Step 4: 5-(5-Phospho-D-ribosylaminoformimino)-1-(5-phosphoribosyl)-imidazole-4-carboxamide <=> N-(5'-Phospho-D-1'-ribulosylformimino)-5-amino-1-(5''-phospho-D-ribosyl)-4-imidazolecarboxamide (R04640, EC 5.3.1.16). Catalysed by phosphoribosylformimino-5-aminoimidazole carboxamide ribotide isomerase: A6J88_13240.
Step 5: N-(5'-Phospho-D-1'-ribulosylformimino)-5-amino-1-(5''-phospho-D-ribosyl)-4-imidazolecarboxamide => D-erythro-1-(Imidazol-4-yl)glycerol 3-phosphate. N-(5'-Phospho-D-1'-ribulosylformimino)-5-amino-1-(5''-phospho-D-ribosyl)-4-imidazolecarboxamide + L-Glutamine <=> D-erythro-1-(Imidazol-4-yl)glycerol 3-phosphate + 1-(5'-Phosphoribosyl)-5-amino-4-imidazolecarboxamide + L-Glutamate (R04558, EC 4.3.2.10). Catalysed by imidazole glycerol-phosphate synthase subunit HisF: A6J88_13230; imidazole glycerol-phosphate synthase subunit HisH: A6J88_13245.
Step 6: D-erythro-1-(Imidazol-4-yl)glycerol 3-phosphate => 3-(Imidazol-4-yl)-2-oxopropyl phosphate. D-erythro-1-(Imidazol-4-yl)glycerol 3-phosphate <=> 3-(Imidazol-4-yl)-2-oxopropyl phosphate + H2O (R03457, EC 4.2.1.19). Catalysed by imidazoleglycerol-phosphate dehydratase: A6J88_01005.
Step 7: 3-(Imidazol-4-yl)-2-oxopropyl phosphate <=> L-Histidinol phosphate. L-Histidinol phosphate + 2-Oxoglutarate <=> 3-(Imidazol-4-yl)-2-oxopropyl phosphate + L-Glutamate (R03243, EC 2.6.1.9). Catalysed by histidinol-phosphate aminotransferase: A6J88_01010.
Step 8: L-Histidinol phosphate => L-Histidinol. Reaction R03013. No gene is listed for this step.
Step 9: L-Histidinol => L-Histidinal. L-Histidinol + NAD+ <=> L-Histidinal + NADH + H+ (R03012, EC 1.1.1.23). Catalysed by histidinol dehydrogenase: hisD (A6J88_06980).
Step 10: L-Histidinal => L-Histidine. L-Histidinal + H2O + NAD+ <=> L-Histidine + NADH + H+ (R01163, EC 1.1.1.23). Catalysed by histidinol dehydrogenase: hisD.

[Further reactions]
* Imidazole-4-acetaldehyde => Imidazole-4-acetate. Imidazole-4-acetaldehyde + NAD+ + H2O <=> Imidazole-4-acetate + NADH + H+ (R04065, EC 1.2.1.3). Catalysed by aldehyde dehydrogenase (NAD+): A6J88_06175.

[Compounds on the reference map, across all species]
L-Glutamate; 2-Oxoglutarate; L-Aspartate; 5-Phospho-alpha-D-ribose 1-diphosphate; L-Histidine; Carnosine; Histamine; N-Formimino-L-glutamate; Urocanate; L-Histidinol; N-Formyl-L-aspartate; N-Formyl-L-glutamate; L-Histidinol phosphate; N(pi)-Methyl-L-histidine; beta-Alanyl-N(pi)-methyl-L-histidine; 3-(Imidazol-4-yl)-2-oxopropyl phosphate; L-Histidinal; 1-(5-Phospho-D-ribosyl)-ATP; Phosphoribosyl-AMP; Imidazole-4-acetate; Imidazol-5-yl-pyruvate; N-Formimino-L-aspartate; 4-Imidazolone-5-propanoate; 1-(5-Phosphoribosyl)imidazole-4-acetate; D-erythro-1-(Imidazol-4-yl)glycerol 3-phosphate; 1-(5'-Phosphoribosyl)-5-amino-4-imidazolecarboxamide; 5-(5-Phospho-D-ribosylaminoformimino)-1-(5-phosphoribosyl)-imidazole-4-carboxamide; N-(5'-Phospho-D-1'-ribulosylformimino)-5-amino-1-(5''-phospho-D-ribosyl)-4-imidazolecarboxamide; N-Methylhistamine; Imidazole-4-acetaldehyde; (1-Ribosylimidazole)-4-acetate; 4-Imidazolone-5-acetate; 4-(beta-Acetylaminoethyl)imidazole; Hydantoin-5-propionate; Imidazole lactate; Ergothioneine; Thiourocanic acid; 4-Oxoglutaramate; Hercynine; Methylimidazole acetaldehyde; Methylimidazoleacetic acid; N-Carbamyl-L-glutamate; Isoglutamine; Formylisoglutamine; Dihydrourocanate; S-(Hercyn-2-yl)-L-cysteine S-oxide; gamma-L-Glutamyl-S-(hercyn-2-yl)-L-cysteine S-oxide

[Modules complete in this genome]
* Histidine biosynthesis, PRPP => histidine (M00026)

[Related pathways]
* Pentose phosphate pathway; Purine metabolism; Alanine, aspartate and glutamate metabolism
